Pathway: RNA degradation - Chlorobaculum tepidum
KEGG pathway cte03018
Organism: Chlorobaculum tepidum (Prokaryotes > Bacteria > Chlorobiota > Chlorobaculum)
Derived from the reference map by orthology, which does not show that the pathway is active here.
Class: Genetic Information Processing > Folding, sorting and degradation

The correct processing, quality control and turnover of cellular RNA molecules are critical to many aspects in the expression of genetic information. In eukaryotes, two major pathways of mRNA decay exist and both pathways are initiated by poly(A) shortening of the mRNA. In the 5' to 3' pathway, this is followed by decapping which then permits the 5' to 3' exonucleolytic degradation of transcripts. In the 3' to 5' pathway, the exosome, a large multisubunit complex, plays a key role. The exosome exists in archaeal cells, too. In bacteria, endoribonuclease E, a key enzyme involved in RNA decay and processing, organizes a protein complex called degradosome. RNase E or R interacts with the phosphate-dependent exoribonuclease polynucleotide phosphorylase, DEAD-box helicases, and additional factors in the RNA-degrading complex.

Genes
* eno (CT1962): phosphopyruvate hydratase [K01689; EC 4.2.1.11]
* eno (CT0145): phosphopyruvate hydratase [K01689; EC 4.2.1.11]
* pnp (CT1649): polynucleotide phosphorylase [K00962; EC 2.7.7.8]
* deaD-2 (CT1034): ATP-dependent RNA helicase DeaD [K11927; EC 5.6.2.7]
* CT0509: ribonuclease II family protein [K12573; EC 3.1.13.1]
* deaD-1 (CT0597): ATP-dependent RNA helicase DeaD [K05592; EC 5.6.2.7]
* rho (CT0264): transcription termination factor Rho [K03628]
* CT0734: phosphodiesterase [K18682; EC 3.1.-.-]
* pfk-1 (CT1603): phosphofructokinase [K00850; EC 2.7.1.11]
* dnaK (CT0643): molecular chaperone DnaK [K04043]
* groEL (CT0530): molecular chaperone GroEL [K04077; EC 5.6.1.7]
* ppk-1 (CT0887): polyphosphate kinase [K00937; EC 2.7.4.1]
* ppk-2 (CT1049): polyphosphate kinase [K00937; EC 2.7.4.1]
* CT0990: poly(A) polymerase [K00970; EC 2.7.7.19]
